Thiamine metabolism in Bordetella hinzii F582
Subsystem of AGORA2 Bordetella hinzii F582, a genome-scale metabolic model of Bordetella hinzii F582, version 2.01. It holds 9 reactions and 9 genes.

- 5-amino-1-(5-phospho-D-ribosyl)imidazole + H2O → 4-Amino-5-hydroxymethyl-2-methylpyrimidine + glycolaldehyde + 0.5 O2 + phosphate in the cytosol. 4-amino-5-hydroxymethyl-2-methylpyrimidine synthetase, encoded by Bordetella_hinzii_F582__.RAST.CDS.305.
- 4-Amino-5-hydroxymethyl-2-methylpyrimidine + ATP → 4-Amino-2-methyl-5-phosphomethylpyrimidine + ADP + H+ in the cytosol. hydroxymethylpyrimidine kinase (ATP) (EC 2.7.1.49), encoded by Bordetella_hinzii_F582__.RAST.CDS.4103 or Bordetella_hinzii_F582__.RAST.CDS.4166.
- 4-Amino-2-methyl-5-phosphomethylpyrimidine + ATP → 2-Methyl-4-amino-5-hydroxymethylpyrimidine diphosphate + ADP in the cytosol. phosphomethylpyrimidine kinase (EC 2.7.4.7), encoded by Bordetella_hinzii_F582__.RAST.CDS.4166 or Bordetella_hinzii_F582__.RAST.CDS.4103.
- 2-Methyl-4-amino-5-hydroxymethylpyrimidine diphosphate + 4-Methyl-5-(2-phosphoethyl)-thiazole + H+ → Diphosphate + Thiamin monophosphate in the cytosol. thiamine-phosphate diphosphorylase (EC 2.5.1.3), encoded by Bordetella_hinzii_F582__.RAST.CDS.4104.
- ATP + Thiamin monophosphate → ADP + Thiamine diphosphate in the cytosol. thiamine-phosphate kinase (EC 2.7.4.16), encoded by Bordetella_hinzii_F582__.RAST.CDS.789.
- 5-amino-1-(5-phospho-D-ribosyl)imidazole + H2O + NAD+ → 4-Amino-2-methyl-5-phosphomethylpyrimidine + 2 Formate + 3 H+ + NADH in the cytosol. 4-amino-2-methyl-5-phosphomethylpyrimidine synthetase, no gene assigned.
- Glycine + O2 → Hydrogen peroxide + Iminoglycine in the cytosol. Glycine oxidase (EC 1.4.3.19), encoded by Bordetella_hinzii_F582__.RAST.CDS.2751.
- Glycine + H2O + O2 → glyoxylate + Hydrogen peroxide + Ammonium in the cytosol. Glycine oxidase (EC 1.4.3.19, 1.4.3.3), encoded by Bordetella_hinzii_F582__.RAST.CDS.2751.
- ATP + L-cysteine + 1-deoxy-D-xylulose 5-phosphate + L-tyrosine → 4-Hydroxy-benzyl alcohol + 4-Methyl-5-(2-phosphoethyl)-thiazole + L-alanine + AMP + CO2 + H2O + H+ + Diphosphate in the cytosol. thiazole phosphate synthesis, encoded by Bordetella_hinzii_F582__.RAST.CDS.452 and Bordetella_hinzii_F582__.RAST.CDS.4165 and Bordetella_hinzii_F582__.RAST.CDS.298 and unknown genes.

Genes: Bordetella_hinzii_F582__.RAST.CDS.305, Bordetella_hinzii_F582__.RAST.CDS.2751, Bordetella_hinzii_F582__.RAST.CDS.4103, Bordetella_hinzii_F582__.RAST.CDS.4166, Bordetella_hinzii_F582__.RAST.CDS.452, Bordetella_hinzii_F582__.RAST.CDS.4165, Bordetella_hinzii_F582__.RAST.CDS.298, Bordetella_hinzii_F582__.RAST.CDS.789, Bordetella_hinzii_F582__.RAST.CDS.4104